Organism: Cucumis sativus
Source: MapMan bin assignment (MapMan store resource 536)

Genes assigned to this bin (2):
- csav3_2g024870
- csav3_7g000690

MapMan bin: Cell division > cell cycle organisation > chromatin condensation > condensin I/II complex > condensin-II-specific components > regulatory Kleisin component CAP-H2
Identifier: 13.2.2.1.4.3
Parent bin: Cell division > cell cycle organisation > chromatin condensation > condensin I/II complex > condensin-II-specific components
